RNA degradation - Thermincola carboxydiphila
KEGG pathway tjr03018
Organism: Thermincola carboxydiphila (Prokaryotes > Bacteria > Clostridia > Thermincola)
Projected from a reference pathway through KEGG orthologs, so not all of it need apply to this organism.
Class: Genetic Information Processing > Folding, sorting and degradation

[Genes]
  TherJR_2707: enolase [K01689; EC 4.2.1.11]
  TherJR_1385: polyribonucleotide nucleotidyltransferase [K00962; EC 2.7.7.8]
  TherJR_2693: ribonuclease R [K12573; EC 3.1.13.1]
  TherJR_1439: DEAD/DEAH box helicase domain protein [K05592; EC 5.6.2.7]
  TherJR_2912: transcription termination factor Rho [K03628]
  TherJR_1279: metal dependent phosphohydrolase [K18682; EC 3.1.-.-]
  TherJR_1402: RNA-metabolising metallo-beta-lactamase [K12574; EC 3.1.-.-]
  TherJR_2326: 6-phosphofructokinase [K00850; EC 2.7.1.11]
  TherJR_2450: chaperone protein DnaK [K04043]
  TherJR_0925: chaperone protein DnaK [K04043]
  TherJR_0775: chaperonin GroEL [K04077; EC 5.6.1.7]
  TherJR_1495: RNA chaperone Hfq [K03666]
